Organism: Oryza sativa Kitaake
Source: MapMan bin assignment (PLAZA 5.0)

Genes assigned to this bin (3):
- OsKitaake02g307400
- OsKitaake06g139400
- OsKitaake06g219700

MapMan bin: Cell wall organisation > pectin > rhamnogalacturonan I > biosynthesis > beta-1,4-galactosyltransferase
Identifier: 21.3.2.1.3
Parent bin: Cell wall organisation > pectin > rhamnogalacturonan I > biosynthesis
